Cytoskeleton organisation > actin and tubulin folding > Prefoldin co-chaperone complex > component PFD5
Cardamine hirsuta, MapMan bin assignment (PLAZA 5.0)

Identifier: 20.3.2.5
Parent bin: Cytoskeleton organisation > actin and tubulin folding > Prefoldin co-chaperone complex

Genes assigned to this bin (1):
- CARHR190250
